EMBL GEMs Bacillus ginsengihumi J57: Transport, Outer Membrane
Organism: Bacillus ginsengihumi J57
19 reactions and 2 genes.
The model file names no subsystems; reactions are grouped by the subsystem or pathway that their identifiers have in BiGG, VMH, KEGG or MetaCyc, so a group may be only a fragment of its pathway.

1. Ketogluconate transport via diffusion  extracellular to periplasm (2DHGLCNtex)
   2-Dehydro-D-gluconate [extracellular space] <-> 2-Dehydro-D-gluconate [periplasm]

2. 3-methylbutanoic acid transport via diffusion (extracellular to periplasm) (3MBtex)
   3-Methylbutanoic acid [extracellular space] <-> 3-Methylbutanoic acid [periplasm]
   Genes: WP_025729668.1

3. 4-hydroxybenzaldehyde transport via diffusion (extracellular to periplasm) (4HBALDtex)
   4-Hydroxybenzaldehyde [extracellular space] <-> 4-Hydroxybenzaldehyde [periplasm]
   Genes: WP_025729668.1

4. Adenosine transport via diffusion (extracellular to periplasm) (ADNtex)
   Adenosine [extracellular space] <-> Adenosine [periplasm]

5. Butanol transport via diffusion (extracellular to periplasm) (BTOHtex)
   Butanol [extracellular space] <-> Butanol [periplasm]
   Genes: WP_025729668.1

6. Benzaldehyde transport via diffusion (Extra-organism to periplasm) (BZALtex)
   Benzaldehyde [periplasm] <-> Benzaldehyde [extracellular space]
   Genes: WP_025729668.1

7. Benzoate transport via diffusion (extracellular to periplasm) (BZtex)
   Benzoate [extracellular space] <-> Benzoate [periplasm]
   Genes: WP_025729668.1

8. Cromate transport via diffusion (extracellular to periplasm) (CRO4tex)
   Chromate [extracellular space] <-> Chromate [periplasm]
   Genes: WP_025729668.1

9. Fatty acid (dodecanoate) transport via facilitated irreversible diffusion (extracellular to periplasm) (DDCAtexi)
   Dodecanoate (n-C12:0) [extracellular space] -> Dodecanoate (n-C12:0) [periplasm]

10. Fe-enterobactin transport via ton system (extracellular) (FEENTERtonex)
   Fe-enterobactin [extracellular space] + H+ [periplasm] -> H+ [cytosol] + Fe-enterobactin [periplasm]

11. Guanine transport via diffusion (extracellular to periplasm) (GUAtex)
   Guanine [extracellular space] <-> Guanine [periplasm]
   Genes: WP_025729668.1

12. Hexadecanoate transport via facilitated irreversible diffusion (extracellular to periplasm) (HDCAtexi)
   Hexadecanoate (n-C16:0) [extracellular space] -> Hexadecanoate (n-C16:0) [periplasm]

13. Hexadecenoate transport via facilitated irreversible diffusion (extracellular to periplasm) (HDCEAtexi)
   Hexadecenoate (n-C16:1) [extracellular space] -> Hexadecenoate (n-C16:1) [periplasm]

14. 4-hydroxyphenylacetate transport via diffusion (extracellular to periplasm) (HPAtex)
   4-Hydroxyphenylacetate [extracellular space] <-> 4-Hydroxyphenylacetate [periplasm]
   Genes: G4D61_RS03230

15. Oxalate:Formate antiporter (extracellular to periplasm) (OXFOtex)
   Oxalate [extracellular space] <-> Oxalate [periplasm]
   Genes: WP_025729668.1

16. Protoheme transport irreversible out via diffusion (periplasm to extracellular) (PHEMEtiex)
   Protoheme [periplasm] -> Protoheme [extracellular space]

17. Toluene  outer membrane porin transport (TOLtex)
   Toluene [extracellular space] <-> Toluene [periplasm]
   Genes: WP_025729668.1

18. Tetradecanoate transport via facilitated irreversible diffusion (extracellular to periplasm) (TTDCAtexi)
   Tetradecanoate (n-C14:0) [extracellular space] -> Tetradecanoate (n-C14:0) [periplasm]

19. Tetradecenoate transport via facilitated irreversible diffusion (extracellular to periplasm) (TTDCEAtexi)
   Tetradecenoate (n-C14:1) [extracellular space] -> Tetradecenoate (n-C14:1) [periplasm]

Genes: WP_025729668.1, G4D61_RS03230